A KEGG organism pathway
Organism: Streptomyces lunaelactis (Prokaryotes > Bacteria > Actinomycetota > Streptomyces)
The steps and any description are KEGG's general ones. This genome's genes are matched to them by orthology.

## Reactions
* Cholesterol => Cholest-4-en-3-one. Cholesterol + Oxygen <=> Cholest-4-en-3-one + Hydrogen peroxide (R01459, EC 1.1.3.6). Catalysed by cholesterol oxidase: SLUN_24295, SLUN_36680.
* Cholest-4-en-3-one => Delta4-Dafachronic acid. Cholest-4-en-3-one + 6 Reduced ferredoxin + 6 H+ + 3 Oxygen <=> Delta4-Dafachronic acid + 6 Oxidized ferredoxin + 4 H2O (R11357, EC 1.14.15.29). Catalysed by cholest-4-en-3-one 26-monooxygenase: SLUN_11575.
* 3-Hydroxy-9,10-secoandrosta-1,3,5(10)-triene-9,17-dione => 3,4-Dihydroxy-9,10-secoandrosta-1,3,5(10)-triene-9,17-dione. 3-Hydroxy-9,10-secoandrosta-1,3,5(10)-triene-9,17-dione + Reduced FMN + Oxygen <=> 3,4-Dihydroxy-9,10-secoandrosta-1,3,5(10)-triene-9,17-dione + FMN + H2O (R09819, EC 1.14.14.12). Catalysed by 3-hydroxy-9,10-secoandrosta-1,3,5(10)-triene-9,17-dione monooxygenase reductase component: SLUN_17220.
* 3-[(3aS,4S,7aS)-7a-Methyl-1,5-dioxo-octahydro-1H-inden-4-yl]propanoate => 3-[(3aS,4S,7aS)-7a-Methyl-1,5-dioxo-octahydro-1H-inden-4-yl]propanoyl-CoA. ATP + 3-[(3aS,4S,7aS)-7a-Methyl-1,5-dioxo-octahydro-1H-inden-4-yl]propanoate + CoA <=> AMP + Diphosphate + 3-[(3aS,4S,7aS)-7a-Methyl-1,5-dioxo-octahydro-1H-inden-4-yl]propanoyl-CoA (R10769, EC 6.2.1.41). Catalysed by HIP---CoA ligase: SLUN_17115.
* 3-[(3aS,4S,7aS)-7a-Methyl-1,5-dioxo-octahydro-1H-inden-4-yl]propanoyl-CoA <=> 3-[(3aS,4S,5R,7aS)-5-Hydroxy-7a-methyl-1-oxooctahydro-1H-inden-4-yl]propanoyl-CoA (R13475, EC 1.1.-.-). Catalysed by hydroxylacyl dehydrogenase: SLUN_09865.
* 3-[(3aS,4S,5R,7aS)-5-Hydroxy-7a-methyl-1-oxooctahydro-1H-inden-4-yl]propanoyl-CoA => (2E)-3-[(3aS,4S,5R,7aS)-5-Hydroxy-7a-methyl-1-oxooctahydro-1H-inden-4-yl]prop-2-enoyl-CoA. 3-[(3aS,4S,5R,7aS)-5-Hydroxy-7a-methyl-1-oxooctahydro-1H-inden-4-yl]propanoyl-CoA + Acceptor <=> (2E)-3-[(3aS,4S,5R,7aS)-5-Hydroxy-7a-methyl-1-oxooctahydro-1H-inden-4-yl]prop-2-enoyl-CoA + Reduced acceptor (R13476, EC 1.3.99.-). Catalysed by 5OH-HIP-CoA dehydrogenase: SLUN_17250.
* (2E)-3-[(3aS,4S,5R,7aS)-5-Hydroxy-7a-methyl-1-oxooctahydro-1H-inden-4-yl]prop-2-enoyl-CoA => 3-[(3aS,4S,5R,7aS)-5-Hydroxy-7a-methyl-1-oxooctahydro-1H-inden-4-yl]-3-hydroxypropanoyl-CoA. (2E)-3-[(3aS,4S,5R,7aS)-5-Hydroxy-7a-methyl-1-oxooctahydro-1H-inden-4-yl]prop-2-enoyl-CoA + H2O <=> 3-[(3aS,4S,5R,7aS)-5-Hydroxy-7a-methyl-1-oxooctahydro-1H-inden-4-yl]-3-hydroxypropanoyl-CoA (R13477, EC 4.2.1.-). Catalysed by enoyl-CoA hydratase: SLUN_07985.
* 3-[(3aS,4S,5R,7aS)-5-Hydroxy-7a-methyl-1-oxooctahydro-1H-inden-4-yl]-3-hydroxypropanoyl-CoA <=> 3-[(3aS,4S,5R,7aS)-5-Hydroxy-7a-methyl-1-oxooctahydro-1H-inden-4-yl]-3-oxopropanoyl-CoA (R13478). Catalysed by 3-hydroxyl acyl-CoA dehydrogenase: SLUN_09815.
* 3-[(3aS,4S,5R,7aS)-5-Hydroxy-7a-methyl-1-oxooctahydro-1H-inden-4-yl]-3-oxopropanoyl-CoA => Acetyl-CoA + (3aS,4S,5R,7aS)-5-Hydroxy-7a-methyl-1-oxooctahydro-1H-indene-4-carboxyl-CoA. 3-[(3aS,4S,5R,7aS)-5-Hydroxy-7a-methyl-1-oxooctahydro-1H-inden-4-yl]-3-oxopropanoyl-CoA + CoA <=> (3aS,4S,5R,7aS)-5-Hydroxy-7a-methyl-1-oxooctahydro-1H-indene-4-carboxyl-CoA + Acetyl-CoA (R13479, EC 2.3.1.16). Catalysed by acetyl-CoA acyltransferase: SLUN_09855, SLUN_11415, SLUN_11570, SLUN_25810, SLUN_30655.
* (3aS,4S,5R,7aS)-5-Hydroxy-7a-methyl-1-oxooctahydro-1H-indene-4-carboxyl-CoA <=> (7aS)-7a-Methyl-1,5-dioxo-2,3,5,6,7,7a-hexahydro-1H-indene-4-carboxyl-CoA (R13480). Catalysed by hydroxylacyl dehydrogenase: SLUN_09865; acyl-CoA dehydrogenase: SLUN_09840.
* (7aS)-7a-Methyl-1,5-dioxo-2,3,5,6,7,7a-hexahydro-1H-indene-4-carboxyl-CoA => (3R)-2-(2-carboxyethyl)-3-methyl-6-oxocyclohex-1-ene-1-carboxyl-CoA. (7aS)-7a-Methyl-1,5-dioxo-2,3,5,6,7,7a-hexahydro-1H-indene-4-carboxyl-CoA + H2O <=> (3R)-2-(2-carboxyethyl)-3-methyl-6-oxocyclohex-1-ene-1-carboxyl-CoA (R13481, EC 4.1.-.-). Catalysed by HIEC-CoA hydrolase: SLUN_09825.
* (3R)-2-(2-carboxyethyl)-3-methyl-6-oxocyclohex-1-ene-1-carboxyl-CoA => 9-Carboxy-6-methyl-3,7-dioxononanoyl-CoA. (3R)-2-(2-carboxyethyl)-3-methyl-6-oxocyclohex-1-ene-1-carboxyl-CoA + H2O <=> 9-Carboxy-6-methyl-3,7-dioxononanoyl-CoA (R13482, EC 4.1.-.-). Catalysed by COCHEA-CoA hydrolase alpha subunit: SLUN_09830; COCHEA-CoA hydrolase beta subunit: SLUN_09835.
* 9-Carboxy-6-methyl-3,7-dioxononanoyl-CoA => Acetyl-CoA + 7-Carboxy-4-methyl-5-oxoheptanoyl-CoA. 9-Carboxy-6-methyl-3,7-dioxononanoyl-CoA + CoA <=> 7-Carboxy-4-methyl-5-oxoheptanoyl-CoA + Acetyl-CoA (R13483, EC 2.3.1.16). Catalysed by acetyl-CoA acyltransferase: SLUN_09855, SLUN_11415, SLUN_11570, SLUN_25810, SLUN_30655.
* 7-Carboxy-4-methyl-5-oxoheptanoyl-CoA => (2E)-7-Carboxy-4-methyl-5-oxohept-2-enoyl-CoA. 7-Carboxy-4-methyl-5-oxoheptanoyl-CoA + Acceptor <=> (2E)-7-Carboxy-4-methyl-5-oxohept-2-enoyl-CoA + Reduced acceptor (R13484, EC 1.3.99.-). Catalysed by acyl-CoA dehydrogenase: SLUN_09870; acyl-CoA dehydrogenase: SLUN_09875.
* Delta4-Dafachronic acid => (25S)-3-Oxocholest-4-en-26-oyl-CoA. ATP + Delta4-Dafachronic acid + CoA <=> AMP + Diphosphate + (25S)-3-Oxocholest-4-en-26-oyl-CoA (R10770, EC 6.2.1.42). Catalysed by 3-oxocholest-4-en-26-oate---CoA ligase: SLUN_03045.
* (25S)-3-Oxocholest-4-en-26-oyl-CoA => 3-Oxocholest-4,24-dien-26-oyl-CoA. (25S)-3-Oxocholest-4-en-26-oyl-CoA + Acceptor <=> 3-Oxocholest-4,24-dien-26-oyl-CoA + Reduced acceptor (R13463, EC 1.3.99.-). Catalysed by 3-oxocholest-4-en-26-oyl-CoA dehydrogenase alpha subunit: SLUN_03495, SLUN_19345; 3-oxocholest-4-en-26-oyl-CoA dehydrogenase beta subunit: SLUN_19335, SLUN_20215.
* (25R)-3-Oxocholest-4-en-26-oate => (25R)-3-Oxocholest-4-en-26-oyl-CoA. (25R)-3-Oxocholest-4-en-26-oate + ATP + CoA <=> (25R)-3-Oxocholest-4-en-26-oyl-CoA + AMP + Diphosphate (R13461, EC 6.2.1.42). Catalysed by 3-oxocholest-4-en-26-oate---CoA ligase: SLUN_03045.
* (25R)-3-Oxocholest-4-en-26-oyl-CoA <=> (25S)-3-Oxocholest-4-en-26-oyl-CoA (R13462, EC 5.1.99.4). Catalysed by alpha-methylacyl-CoA racemase: SLUN_33960.
* 3,24-Dioxocholest-4-en-26-oyl-CoA => Propanoyl-CoA + 3-Oxochol-4-en-24-oyl-CoA. 3,24-Dioxocholest-4-en-26-oyl-CoA + CoA <=> 3-Oxochol-4-en-24-oyl-CoA + Propanoyl-CoA (R13467, EC 2.3.1.16). Catalysed by acetyl-CoA acyltransferase: SLUN_09855, SLUN_11415, SLUN_11570, SLUN_25810, SLUN_30655.
* 3-Oxochol-4,22-dien-24-oyl-CoA => (22S)-Hydroxy-3-oxochol-4-en-24-oyl-CoA. 3-Oxochol-4,22-dien-24-oyl-CoA + H2O <=> (22S)-Hydroxy-3-oxochol-4-en-24-oyl-CoA (R13469). Catalysed by 3-oxochol-4,22-dien-24-oyl-CoA hydratase (S-form): SLUN_11395.
* (22S)-Hydroxy-3-oxochol-4-en-24-oyl-CoA => 3,22-Dioxochol-4-en-24-oyl-CoA. (22S)-Hydroxy-3-oxochol-4-en-24-oyl-CoA + NAD+ <=> 3,22-Dioxochol-4-en-24-oyl-CoA + NADH + H+ (R13470, EC 1.1.1.-). Catalysed by (22S)-hydroxy-3-oxochol-4-en-24-oyl-CoA dehydrogenase: SLUN_11385.
* 3,22-Dioxochol-4-en-24-oyl-CoA => Acetyl-CoA + 3-Oxopregnene-20-carboxyl-CoA. 3,22-Dioxochol-4-en-24-oyl-CoA + CoA <=> 3-Oxopregnene-20-carboxyl-CoA + Acetyl-CoA (R13471, EC 2.3.1.16). Catalysed by acetyl-CoA acyltransferase: SLUN_09855, SLUN_11415, SLUN_11570, SLUN_25810, SLUN_30655.
* 3-Oxo-4,17-pregnadiene-20-carboxyl-CoA => 17-Hydroxy-3-oxo-4-pregnene-20-carboxyl-CoA. 3-Oxo-4,17-pregnadiene-20-carboxyl-CoA + H2O <=> 17-Hydroxy-3-oxo-4-pregnene-20-carboxyl-CoA (R13473, EC 4.2.1.-). Catalysed by 3-oxo-4,17-pregnadiene-20-carboxyl-CoA hydratase alpha subunit: SLUN_19340; 3-oxo-4,17-pregnadiene-20-carboxyl-CoA hydratase beta subunit: SLUN_19330.
* 17-Hydroxy-3-oxo-4-pregnene-20-carboxyl-CoA => Propanoyl-CoA + Androstenedione. 17-Hydroxy-3-oxo-4-pregnene-20-carboxyl-CoA <=> Androstenedione + Propanoyl-CoA (R13474, EC 4.1.3.-). Catalysed by 17-hydroxy-3-oxo-4-pregnene-20-carboxyl-CoA lyase: SLUN_19325.

Name of this pathway: Steroid degradation - Streptomyces lunaelactis
KEGG pathway slk00984
Class: Metabolism > Xenobiotics biodegradation and metabolism
